One subsystem of Path2Models BMID000000140652, a genome-scale metabolic model of Dickeya zeae (strain Ech1591): 26 reactions and 46 genes.
The model assigns no subsystems; reactions are grouped by the KEGG pathway of their KEGG reaction, so a group may be only a fragment of its pathway. Arrows are two-way because the pipeline did not curate directions.

1. oxalosuccinate carboxy-lyase (2-oxoglutarate-forming), EC 1.1.1.41, 1.1.1.42, 4.1.1.-
   H(+) + oxalatosuccinate(3-) <=> CO(2) + 2-oxoglutarate  (intracellular)
   Genes: icd [Dd1591_1945] or MetaCyc_GJ85_1998_MONOMER
   KEGG R00268

2. R00621, EC 1.2.4.2
   2 H(+) + 2-oxoglutarate + Thiamine diphosphate <=> CO(2) + 3-Carboxy-1-hydroxypropyl-ThPP  (intracellular)
   Genes: sucA [Dd1591_2914] or lpdA [Dd1591_0636] or odhB [Dd1591_2913]
   KEGG R00621

3. R03316, EC 1.2.4.2
   [Dihydrolipoyllysine-residue succinyltransferase] S-succinyldihydrolipoyllysine + Thiamine diphosphate <=> 3-Carboxy-1-hydroxypropyl-ThPP + Enzyme N6-(lipoyl)lysine  (intracellular)
   Genes: sucA [Dd1591_2914] or lpdA [Dd1591_0636] or odhB [Dd1591_2913]
   KEGG R03316

4. R03270, EC 1.2.4.1
   H(+) + [Dihydrolipoyllysine-residue acetyltransferase] S-acetyldihydrolipoyllysine + Thiamine diphosphate <=> 2-Hydroxyethyl-ThPP + Enzyme N6-(lipoyl)lysine  (intracellular)
   Genes: aceE [Dd1591_0634] or aceF [Dd1591_0635] or lpdA [Dd1591_0636]
   KEGG R03270

5. pyruvate:thiamin diphosphate acetaldehydetransferase (decarboxylating), EC 1.2.4.1, 2.2.1.6, 4.1.1.1
   H(+) + H(+) + pyruvate + Thiamine diphosphate <=> CO(2) + 2-Hydroxyethyl-ThPP  (intracellular)
   Genes: aceE [Dd1591_0634] or ilvG [Dd1591_0138] or ilvM [Dd1591_0139] or ilvN [Dd1591_0580] or ilvB [Dd1591_0581] or ilvI [Dd1591_0596] or ilvN [Dd1591_0597] or alsS [Dd1591_3439] or aceF [Dd1591_0635] or lpdA [Dd1591_0636] or MetaCyc_GJ85_653_MONOMER
   KEGG R00014

6. ATP:oxaloacetate carboxy-lyase (transphosphorylating;phosphoenolpyruvate-forming), EC 4.1.1.49
   CO(2) + ADP + phosphoenolpyruvate <=> ATP + oxaloacetate  (intracellular)
   Genes: pckA [Dd1591_0246] or ppc [Dd1591_3928] or MetaCyc_GJ85_257_MONOMER
   KEGG R00341

7. acetyl-CoA:oxaloacetate C-acetyltransferase (thioester-hydrolysing), EC 2.3.3.1, 2.3.3.3, 4.1.3.7
   H2O + acetyl-CoA(4-) + oxaloacetate <=> H(+) + CoA + citrate  (intracellular)
   Genes: DD1591_RS14475 [Dd1591_2919] or citF [Dd1591_2319] or citE [Dd1591_2320] or citD [Dd1591_2321] or MetaCyc_GJ85_2980_MONOMER
   KEGG R00351

8. citrate hydro-lyase (cis-aconitate-forming), EC 4.2.1.3, 4.2.1.4
   H2O + cis-aconitate(3-) <=> citrate  (intracellular)
   Genes: acnB [Dd1591_0639] or acnA [Dd1591_1730] or MetaCyc_GJ85_658_MONOMER or MetaCyc_GJ85_1783_MONOMER
   KEGG R01325

9. acetyl-CoA:oxaloacetate C-acetyltransferase [(pro-S)-carboxymethyl-forming, ADP-phosphorylating], EC 2.3.3.8, 4.1.3.6
   CoA + citrate + ATP <=> acetyl-CoA(4-) + oxaloacetate + ADP + phosphate  (intracellular)
   Genes: DD1591_RS14475 [Dd1591_2919] or citF [Dd1591_2319] or citE [Dd1591_2320] or citD [Dd1591_2321]
   KEGG R00352

10. acetyl-CoA:enzyme N6-(dihydrolipoyl)lysine S-acetyltransferase, EC 2.3.1.12
   dihydrolipoylprotein + acetyl-CoA(4-) <=> CoA + [Dihydrolipoyllysine-residue acetyltransferase] S-acetyldihydrolipoyllysine  (intracellular)
   Genes: aceF [Dd1591_0635] or aceE [Dd1591_0634] or lpdA [Dd1591_0636]
   KEGG R02569

11. pyruvate:ferredoxin 2-oxidoreductase (CoA-acetylating), EC 1.2.7.-, 1.2.7.1
   H(+) + CO(2) + reduced ferredoxin + acetyl-CoA(4-) <=> CoA + oxidized ferredoxin + pyruvate  (intracellular)
   Genes: aceE [Dd1591_0634] or aceF [Dd1591_0635] or lpdA [Dd1591_0636] or pflB [Dd1591_2345] or nifJ [Dd1591_3355] or MetaCyc_GJ85_3427_MONOMER
   KEGG R01196

12. 2-oxoglutarate:ferredoxin oxidoreductase (decarboxylating), EC 1.2.7.3
   2 H(+) + CO(2) + 2 reduced ferredoxin + succinyl-CoA(5-) <=> CoA + 2 oxidized ferredoxin + 2-oxoglutarate  (intracellular)
   Genes: lpdA [Dd1591_0636] or odhB [Dd1591_2913] or sucA [Dd1591_2914]
   KEGG R01197

13. Isocitrate:NAD+ oxidoreductase (decarboxylating), EC 1.1.1.286, 1.1.1.41
   NAD(+) + isocitrate(3-) <=> NADH(2-) + CO(2) + 2-oxoglutarate  (intracellular)
   Genes: icd [Dd1591_1945]
   KEGG R00709

14. GTP:oxaloacetate carboxy-lyase (adding GTP;phosphoenolpyruvate-forming), EC 4.1.1.32
   H(+) + oxaloacetate + GTP <=> CO(2) + GDP(2-) + phosphoenolpyruvate  (intracellular)
   Genes: pckA [Dd1591_0246] or ppc [Dd1591_3928]
   KEGG R00431

15. ITP:oxaloacetate carboxy-lyase (adding ITP; phosphoenolpyruvate-forming), EC 4.1.1.32, 4.1.1.49
   H(+) + CO(2) + phosphoenolpyruvate + IDP <=> ITP(3-) + oxaloacetate  (intracellular)
   Genes: pckA [Dd1591_0246] or ppc [Dd1591_3928]
   KEGG R00726

16. Succinate:CoA ligase (IDP-forming), EC 6.2.1.4
   H(+) + phosphate + IDP + succinyl-CoA(5-) <=> CoA + succinate(2-) + ITP(3-)  (intracellular)
   Genes: sucD [Dd1591_2911] or sucC [Dd1591_2912]
   KEGG R00727

17. Succinate:CoA ligase (ADP-forming), EC 6.2.1.4, 6.2.1.5
   ADP + phosphate + succinyl-CoA(5-) <=> CoA + succinate(2-) + ATP  (intracellular)
   Genes: sucD [Dd1591_2911] or sucC [Dd1591_2912]
   KEGG R00405

18. Succinate:CoA ligase (GDP-forming), EC 6.2.1.4
   H(+) + CoA + succinate(2-) + GTP <=> GDP(2-) + phosphate + succinyl-CoA(5-)  (intracellular)
   Genes: sucD [Dd1591_2911] or sucC [Dd1591_2912]
   KEGG R00432

19. succinyl-CoA:enzyme N6-(dihydrolipoyl)lysine S-succinyltransferase, EC 2.3.1.61
   dihydrolipoylprotein + succinyl-CoA(5-) <=> CoA + [Dihydrolipoyllysine-residue succinyltransferase] S-succinyldihydrolipoyllysine  (intracellular)
   Genes: odhB [Dd1591_2913] or lpdA [Dd1591_0636] or sucA [Dd1591_2914]
   KEGG R02570

20. Succinate:ubiquinone oxidoreductase, EC 1.3.5.1
   succinate(2-) + Ubiquinone <=> Ubiquinol + fumarate(2-)  (intracellular)
   Genes: frdD [Dd1591_0379] or frdC [Dd1591_0380] or DD1591_RS01940 [Dd1591_0381] or frdA [Dd1591_0382] or DD1591_RS14455 [Dd1591_2915] or sdhA [Dd1591_2916] or sdhD [Dd1591_2917] or sdhC [Dd1591_2918] or DD1591_RS16195 [Dd1591_3252] or DD1591_RS17380 [Dd1591_3495]
   KEGG R02164

21. (S)-malate hydro-lyase (fumarate-forming), EC 4.2.1.2
   H2O + fumarate(2-) <=> (S)-malate  (intracellular)
   Genes: fumC [Dd1591_2137] or fumA [Dd1591_3258] or MetaCyc_GJ85_2190_MONOMER
   KEGG R01082

22. (S)-malate:NAD+ oxidoreductase, EC 1.1.1.299, 1.1.1.37, 1.1.1.38
   H(+) + NADH(2-) + oxaloacetate <=> NAD(+) + (S)-malate  (intracellular)
   Genes: mdh [Dd1591_3484]
   KEGG R00342

23. enzyme N6-(dihydrolipoyl)lysine:NAD+ oxidoreductase, EC 1.8.1.4
   H(+) + NADH(2-) + Enzyme N6-(lipoyl)lysine <=> dihydrolipoylprotein + NAD(+)  (intracellular)
   Genes: lpdA [Dd1591_0636] or odhB [Dd1591_2913] or sucA [Dd1591_2914] or aceE [Dd1591_0634] or aceF [Dd1591_0635]
   KEGG R07618

24. Pyruvate:carbon-dioxide ligase (ADP-forming), EC 6.4.1.1
   pyruvate + ATP + bicarbonate <=> H(+) + oxaloacetate + ADP + phosphate  (intracellular)
   Genes: MetaCyc_GJ85_3925_MONOMER
   KEGG R00344

25. Isocitrate:NADP+ oxidoreductase, EC 1.1.1.42
   H(+) + oxalatosuccinate(3-) + NADPH <=> NADP(+) + isocitrate(3-)  (intracellular)
   Genes: icd [Dd1591_1945]
   KEGG R01899

26. isocitrate hydro-lyase (cis-aconitate-forming), EC 4.2.1.3
   H2O + cis-aconitate(3-) <=> isocitrate(3-)  (intracellular)
   Genes: acnB [Dd1591_0639] or acnA [Dd1591_1730]
   KEGG R01900

Genes: aceE, ilvG, ilvM, ilvN, ilvB, ilvI, alsS, aceF, lpdA, MetaCyc_GJ85_653_MONOMER, odhB, sucA, pckA, ppc, MetaCyc_GJ85_257_MONOMER, sucD, sucC, icd, MetaCyc_GJ85_1998_MONOMER, fumC, fumA, MetaCyc_GJ85_2190_MONOMER, acnB, acnA, MetaCyc_GJ85_658_MONOMER, MetaCyc_GJ85_1783_MONOMER, DD1591_RS14475, citF, citE, citD, MetaCyc_GJ85_2980_MONOMER, mdh, pflB, nifJ, MetaCyc_GJ85_3427_MONOMER, frdD, frdC, DD1591_RS01940, frdA, DD1591_RS14455, sdhA, sdhD, sdhC, DD1591_RS16195, DD1591_RS17380, MetaCyc_GJ85_3925_MONOMER

Subsystem: Citrate cycle (TCA cycle)